One subsystem of EMBL GEMs Mesorhizobium alhagi CCNWXJ12 2, a genome-scale metabolic model of Mesorhizobium alhagi CCNWXJ12 2: 19 reactions and 26 genes.
The model file names no subsystems; reactions are grouped by the subsystem or pathway that their identifiers have in BiGG, VMH, KEGG or MetaCyc, so a group may be only a fragment of its pathway.

1. Anthranilate phosphoribosyltransferase, EC 2.4.2.18
   Anthranilate + 5-Phospho-alpha-D-ribose 1-diphosphate → Diphosphate + N-(5-Phospho-D-ribosyl)anthranilate  (cytosol)
   Genes: WP_008837684.1

2. Phosphoribosylanthranilate isomerase (irreversible), EC 5.3.1.24
   N-(5-Phospho-D-ribosyl)anthranilate → 1-(2-Carboxyphenylamino)-1-deoxy-D-ribulose 5-phosphate  (cytosol)
   Genes: WP_008834390.1

3. Indole-3-glycerol-phosphate synthase, EC 4.1.1.48
   1-(2-Carboxyphenylamino)-1-deoxy-D-ribulose 5-phosphate + H+ → C'-(3-Indolyl)-glycerol 3-phosphate + CO2 + H2O  (cytosol)
   Genes: WP_008837683.1

4. Tryptophan synthase (indoleglycerol phosphate), EC 4.2.1.20
   C'-(3-Indolyl)-glycerol 3-phosphate + L-Serine → Glyceraldehyde 3-phosphate + H2O + L-Tryptophan  (cytosol)
   Genes: WP_008834391.1 and WP_008834392.1

5. Tryptophan synthase (indoleglycerol phosphate), EC 4.2.1.20
   C'-(3-Indolyl)-glycerol 3-phosphate → Glyceraldehyde 3-phosphate + Indole  (cytosol)
   Genes: WP_008834392.1

6. Tryptophan synthase (indole), EC 4.2.1.20
   Indole + L-Serine → H2O + L-Tryptophan  (cytosol)
   Genes: WP_008834391.1

7. 3-deoxy-D-arabino-heptulosonate 7-phosphate synthetase, EC 2.5.1.54
   D-Erythrose 4-phosphate + H2O + Phosphoenolpyruvate → 2-Dehydro-3-deoxy-D-arabino-heptonate 7-phosphate + Phosphate  (cytosol)
   Genes: WP_008837977.1

8. 3-dehydroquinate synthase, EC 4.2.3.4
   2-Dehydro-3-deoxy-D-arabino-heptonate 7-phosphate → 3-Dehydroquinate + Phosphate  (cytosol)
   Genes: WP_008835020.1

9. 3-dehydroquinate dehydratase, irreversible, EC 4.2.1.10
   3-Dehydroquinate → 3-Dehydroshikimate + H2O  (cytosol)
   Genes: WP_008837253.1 or WP_008838042.1 or WP_008838077.1

10. Shikimate dehydrogenase, EC 1.1.1.282
   3-Dehydroshikimate + H+ + NADPH ⇌ NADP+ + Shikimate  (cytosol)
   Genes: WP_008834438.1 or WP_008837257.1

11. Shikimate kinase, EC 2.7.1.71
   ATP + Shikimate → ADP + H+ + Shikimate 5-phosphate  (cytosol)
   Genes: WP_008835019.1 or WP_008838351.1

12. 3-phosphoshikimate 1-carboxyvinyltransferase, EC 2.5.1.19
   Phosphoenolpyruvate + Shikimate 5-phosphate ⇌ 5-O-(1-Carboxyvinyl)-3-phosphoshikimate + Phosphate  (cytosol)
   Genes: WP_008834206.1

13. Chorismate synthase, EC 4.2.3.5
   5-O-(1-Carboxyvinyl)-3-phosphoshikimate → Chorismate + Phosphate  (cytosol)
   Genes: WP_008839314.1

14. Chorismate mutase, EC 5.4.99.5
   Chorismate → Prephenate  (cytosol)
   Genes: WP_085983872.1

15. Prephenate dehydrogenase, EC 1.3.1.12
   NAD+ + Prephenate → 3-(4-Hydroxyphenyl)pyruvate + CO2 + NADH  (cytosol)
   Genes: WP_008834206.1 or WP_085983872.1 or WP_085983888.1

16. Indolepyruvate ferredoxin oxidoreductase (hydroxyphenylpyvurate)
   3-(4-Hydroxyphenyl)pyruvate + CoA + Ferredoxin (oxidized form 4:2) ⇌ CO2 + H+ + 4 Hydroxyphenylacetyl CoA C29H42N7O18P3S + Ferredoxin (reduced form 4:2)  (cytosol)

17. Tyrosine transaminase, EC 2.6.1.1, 2.6.1.5, 2.6.1.57
   2-Oxoglutarate + L-Tyrosine ⇌ 3-(4-Hydroxyphenyl)pyruvate + L-Glutamate  (cytosol)
   Genes: WP_008835044.1 or WP_008835433.1 or WP_008835677.1 or WP_008835720.1 or WP_008839576.1

18. Phenylalanine transaminase, EC 2.6.1.9
   2-Oxoglutarate + L-Phenylalanine ⇌ L-Glutamate + Phenylpyruvate  (cytosol)
   Genes: WP_008835044.1 or WP_008835433.1 or WP_008835618.1 or WP_008835677.1 or WP_008835720.1 or WP_008838810.1 or WP_008839576.1

19. Prephenate dehydratase, EC 4.2.1.91
   H+ + Prephenate → CO2 + H2O + Phenylpyruvate  (cytosol)
   Genes: WP_008834023.1

Subsystem: Tyrosine, Tryptophan, and Phenylalanine Metabolism